Organism: Botrytis elliptica. Proteins placed by automatic annotation (unreviewed entries).

Sub-pathway: phosphatidylglycerol from CDP-diacylglycerol
Step 1 of 2: CDP-diacylglycerol--glycerol-3-phosphate 1-phosphatidyltransferase (EC 2.7.8.5). Genes: BELL_0301g00040 (A0A4Z1JZ09)
  a CDP-1,2-diacyl-sn-glycerol + sn-glycerol 3-phosphate = a 1,2-diacyl-sn-glycero-3-phospho-(1'-sn-glycero-3'-phosphate) + CMP + H(+) [RHEA:12593]

Pathway: phosphatidylglycerol biosynthesis (phospholipid metabolism) in Botrytis elliptica.
